A KEGG organism pathway
Organism: Komagataeibacter saccharivorans (Prokaryotes > Bacteria > Alphaproteobacteria > Komagataeibacter)
Projected from a reference pathway through KEGG orthologs, so not all of it need apply to this organism.

[Reactions]
- 1-Hydroxymethylnaphthalene => 1-Naphthaldehyde. 1-Hydroxymethylnaphthalene + NAD+ <=> 1-Naphthaldehyde + NADH + H+ (R06917, EC 1.1.1.1). Catalysed by S-(hydroxymethyl)glutathione dehydrogenase / alcohol dehydrogenase: flhA_1 (CD178_02277), flhA_2 (CD178_02794), frmA (CD178_03435); alcohol dehydrogenase, propanol-preferring: adhT (CD178_00774), adh (CD178_02212).
- (2-Naphthyl)methanol => 2-Naphthaldehyde. (2-Naphthyl)methanol + NAD+ <=> 2-Naphthaldehyde + NADH + H+ (R06927, EC 1.1.1.1). Catalysed by S-(hydroxymethyl)glutathione dehydrogenase / alcohol dehydrogenase: flhA_1, flhA_2, frmA; alcohol dehydrogenase, propanol-preferring: adhT, adh.

Name of this pathway: Naphthalene degradation - Komagataeibacter saccharivorans
KEGG pathway ksc00626
Class: Metabolism > Xenobiotics biodegradation and metabolism
